Tricarboxylic acid cycle in Planobispora rosea

Class: Carbohydrate metabolism. Proteins placed by automatic annotation (unreviewed entries).

Sub-pathway: (S)-malate from fumarate
Step 1 of 1: fumarate hydratase (EC 4.2.1.2). Genes: fumC (Pro02_33880, A0A8J3WD62)
  (S)-malate = fumarate + H2O [RHEA:12460]

Sub-pathway: isocitrate from oxaloacetate
Step 1 of 2: citrate synthase (unknown stereospecificity) (EC 2.3.3.16); citrate (Si)-synthase (EC 2.3.3.1). Genes: citZ (Pro02_45070, A0A8J3S3F3)
  oxaloacetate + acetyl-CoA + H2O = citrate + CoA + H(+) [RHEA:16845]
Step 2 of 2: aconitate hydratase (EC 4.2.1.3). Genes: Pro02_13970 (A0A8J3S0T5)
  citrate = D-threo-isocitrate [RHEA:10336]

Sub-pathway: succinyl-CoA from 2-oxoglutarate (dehydrogenase route)
Step 1 of 1: dihydrolipoyllysine-residue succinyltransferase (EC 2.3.1.61); oxoglutarate dehydrogenase (succinyl-transferring) (EC 1.2.4.2). Genes: kgd (Pro02_55610, A0A8J3WFB3)
  N(6)-[(R)-dihydrolipoyl]-L-lysyl-[protein] + succinyl-CoA = N(6)-[(R)-S(8)-succinyldihydrolipoyl]-L-lysyl-[protein] + CoA [RHEA:15213]
  N(6)-[(R)-lipoyl]-L-lysyl-[protein] + 2-oxoglutarate + H(+) = N(6)-[(R)-S(8)-succinyldihydrolipoyl]-L-lysyl-[protein] + CO2 [RHEA:12188]

Sub-pathway: succinate from succinyl-CoA (ligase route)
Step 1 of 1: succinate--CoA ligase (ADP-forming) (EC 6.2.1.5); succinate--CoA ligase (GDP-forming) (EC 6.2.1.4). Genes: sucC (Pro02_45180, A0A8J3S4R9), sucD (Pro02_45170, A0A8J3S6X4)
  succinate + ATP + CoA = succinyl-CoA + ADP + phosphate [RHEA:17661]
  GTP + succinate + CoA = succinyl-CoA + GDP + phosphate [RHEA:22120]

Not placed at a step:
Other members. Genes: Pro02_52380 (A0A8J3S642)
